Fatty acid activation (cytosolic) in Bos taurus
Subsystem of 9913 (GEMsforTrophicLevels), a genome-scale metabolic model of Bos taurus. It holds 67 reactions and 18 genes.

1. Carboxylic Acid:Coa Ligase (AMP-Forming) (HMR_0156), EC 6.2.1.2
   AMP + butyryl-CoA + PPi ⇌ ATP + butyrate + CoA  (cytosol)
   Genes: ACSM1 or ACSM3 or ACSM2B or ACSM5 or ACSM4

2. Butyrate Coenzyme A Ligase (HMR_0165), EC 6.2.1.2
   AMP + pentanoyl-CoA + PPi ⇌ ATP + CoA + valeric acid  (cytosol)
   Genes: ACSM1 or ACSM3 or ACSM2B or ACSM5 or ACSM4

3. Butyrate Coenzyme A Ligase (HMR_0168), EC 6.2.1.2
   AMP + hexanoyl-CoA + PPi ⇌ ATP + CoA + hexanoic acid  (cytosol)
   Genes: ACSM1 or ACSM3 or ACSM2B or ACSM5 or ACSM4

4. Butyrate Coenzyme A Ligase (HMR_0171), EC 6.2.1.2
   AMP + heptanoyl-CoA + PPi ⇌ ATP + CoA + heptylic acid  (cytosol)
   Genes: ACSM1 or ACSM3 or ACSM2B or ACSM5 or ACSM4

5. HMR_0174, EC 6.2.1.2
   AMP + octanoyl-CoA + PPi ⇌ ATP + CoA + octanoic acid  (cytosol)
   Genes: ACSM1 or ACSM3 or ACSM2B or ACSM5 or ACSM4

6. Butyrate Coenzyme A Ligase (HMR_0177), EC 6.2.1.2
   AMP + nonanoyl-CoA + PPi ⇌ ATP + CoA + nonanoic acid  (cytosol)
   Genes: ACSM1 or ACSM3 or ACSM2B or ACSM5 or ACSM4

7. Butyrate Coenzyme A Ligase (HMR_0180), EC 6.2.1.2
   AMP + decanoyl-CoA + PPi ⇌ ATP + CoA + decanoic acid  (cytosol)
   Genes: ACSM1 or ACSM3 or ACSM2B or ACSM5 or ACSM4

8. Butyrate Coenzyme A Ligase (HMR_0184), EC 6.2.1.2
   AMP + PPi + undecanoyl-CoA ⇌ ATP + CoA + undecylic acid  (cytosol)
   Genes: ACSM1 or ACSM3 or ACSM2B or ACSM5 or ACSM4

9. Long-Chain-Fatty-Acid Coenzyme A Ligase (HMR_0188), EC 6.2.1.3
   AMP + lauroyl-CoA + PPi ⇌ ATP + CoA + lauric acid  (cytosol)
   Genes: SLC27A2 or ACSL1 or ACSBG1 or ACSL5 or ACSBG2 or ACSL3 or ACSL4 or ACSL6 or ENSBTAG00000049278

10. Long-Chain-Fatty-Acid Coenzyme A Ligase (HMR_0192), EC 6.2.1.3
   AMP + PPi + tridecanoyl-CoA ⇌ ATP + CoA + tridecylic acid  (cytosol)
   Genes: SLC27A2 or ACSL1 or ACSBG1 or ACSL5 or ACSBG2 or ACSL3 or ACSL4 or ACSL6 or ENSBTAG00000049278

11. HMR_0196, EC 6.2.1.3
   AMP + myristoyl-CoA + PPi ⇌ ATP + CoA + myristic acid  (cytosol)
   Genes: SLC27A2 or ACSL1 or ACSBG1 or ACSL5 or ACSBG2 or ACSL3 or ACSL4 or ACSL6 or ENSBTAG00000049278

12. Long-Chain-Fatty-Acid Coenzyme A Ligase (HMR_0200), EC 6.2.1.3
   (9E)-tetradecenoic acid + ATP + CoA ⇌ (9E)-tetradecenoyl-CoA + AMP + PPi  (cytosol)
   Genes: SLC27A2 or ACSL1 or ACSBG1 or ACSL5 or ACSBG2 or ACSL3 or ACSL4 or ACSL6 or ENSBTAG00000049278

13. Long-Chain-Fatty-Acid Coenzyme A Ligase (HMR_0204), EC 6.2.1.3
   (7Z)-tetradecenoic acid + ATP + CoA ⇌ (7Z)-tetradecenoyl-CoA + AMP + PPi  (cytosol)
   Genes: SLC27A2 or ACSL1 or ACSBG1 or ACSL5 or ACSBG2 or ACSL3 or ACSL4 or ACSL6 or ENSBTAG00000049278

14. Long-Chain-Fatty-Acid Coenzyme A Ligase (HMR_0209), EC 6.2.1.3
   5-tetradecenoyl-CoA + AMP + PPi ⇌ ATP + CoA + physeteric acid  (cytosol)
   Genes: SLC27A2 or ACSL1 or ACSBG1 or ACSL5 or ACSBG2 or ACSL3 or ACSL4 or ACSL6 or ENSBTAG00000049278

15. HMR_0213, EC 6.2.1.3
   AMP + pentadecanoyl-CoA + PPi ⇌ ATP + CoA + pentadecylic acid  (cytosol)
   Genes: SLC27A2 or ACSL1 or ACSBG1 or ACSL5 or ACSBG2 or ACSL3 or ACSL4 or ACSL6 or ENSBTAG00000049278

16. HMR_0217, EC 6.2.1.3
   AMP + palmitoyl-CoA + PPi ⇌ ATP + CoA + palmitate  (cytosol)
   Genes: SLC27A2 or ACSL1 or ACSBG1 or ACSL5 or ACSBG2 or ACSL3 or ACSL4 or ACSL6 or ENSBTAG00000049278
   Evidence: PMID 8584017, 10548543, 17379924, 17681178

17. HMR_0226, EC 6.2.1.3
   AMP + palmitoleoyl-CoA + PPi ⇌ ATP + CoA + palmitolate  (cytosol)
   Genes: SLC27A2 or ACSL1 or ACSBG1 or ACSL5 or ACSBG2 or ACSL3 or ACSL4 or ACSL6 or ENSBTAG00000049278
   Evidence: PMID 8584017, 9784915, 10479480

18. Long-Chain-Fatty-Acid Coenzyme A Ligase (HMR_0233), EC 6.2.1.3
   7-hexadecenoyl-CoA + AMP + PPi ⇌ 7-palmitoleic acid + ATP + CoA  (cytosol)
   Genes: SLC27A2 or ACSL1 or ACSBG1 or ACSL5 or ACSBG2 or ACSL3 or ACSL4 or ACSL6 or ENSBTAG00000049278

19. HMR_0237, EC 6.2.1.3
   AMP + heptadecanoyl-CoA + PPi ⇌ ATP + CoA + margaric acid  (cytosol)
   Genes: SLC27A2 or ACSL1 or ACSBG1 or ACSL5 or ACSBG2 or ACSL3 or ACSL4 or ACSL6 or ENSBTAG00000049278

20. Long-Chain-Fatty-Acid Coenzyme A Ligase (HMR_0241), EC 6.2.1.3
   (10Z)-heptadecenoic acid + ATP + CoA ⇌ (10Z)-heptadecenoyl-CoA + AMP + PPi  (cytosol)
   Genes: SLC27A2 or ACSL1 or ACSBG1 or ACSL5 or ACSBG2 or ACSL3 or ACSL4 or ACSL6 or ENSBTAG00000049278

21. Long-Chain-Fatty-Acid Coenzyme A Ligase (HMR_0245), EC 6.2.1.3
   9-heptadecenoyl-CoA + AMP + PPi ⇌ 9-heptadecylenic acid + ATP + CoA  (cytosol)
   Genes: SLC27A2 or ACSL1 or ACSBG1 or ACSL5 or ACSBG2 or ACSL3 or ACSL4 or ACSL6 or ENSBTAG00000049278

22. HMR_0249, EC 6.2.1.3
   AMP + PPi + stearoyl-CoA ⇌ ATP + CoA + stearate  (cytosol)
   Genes: LOC512541 or SLC27A2 or ACSL1 or ACSBG1 or ACSL5 or ACSBG2 or ENSBTAG00000009788 or ENSBTAG00000010270 or ACSL3 or ACSL4 or ACSL6 or ACOT2 or ENSBTAG00000049278
   Evidence: PMID 8584017

23. Long-Chain-Fatty-Acid Coenzyme A Ligase (HMR_0255), EC 6.2.1.3
   (13Z)-octadecenoic acid + ATP + CoA ⇌ (13Z)-octadecenoyl-CoA + AMP + PPi  (cytosol)
   Genes: SLC27A2 or ACSL1 or ACSBG1 or ACSL5 or ACSBG2 or ACSL3 or ACSL4 or ACSL6 or ENSBTAG00000049278

24. Long-Chain-Fatty-Acid Coenzyme A Ligase (HMR_0271), EC 6.2.1.3
   (13Z)-octadecenoyl-CoA + AMP + PPi ⇌ (7Z)-octadecenoic acid + ATP + CoA  (cytosol)
   Genes: SLC27A2 or ACSL1 or ACSBG1 or ACSL5 or ACSBG2 or ACSL3 or ACSL4 or ACSL6 or ENSBTAG00000049278

25. HMR_0259, EC 6.2.1.3
   AMP + cis-vaccenoyl-CoA + PPi ⇌ ATP + cis-vaccenic acid + CoA  (cytosol)
   Genes: SLC27A2 or ACSL1 or ACSBG1 or ACSL5 or ACSBG2 or ACSL3 or ACSL4 or ACSL6 or ENSBTAG00000049278

26. HMR_0263, EC 6.2.1.3
   ATP + CoA + oleate → AMP + oleoyl-CoA + PPi  (cytosol)
   Genes: SLC27A2 or ACSL1 or ACSBG1 or ACSL5 or ACSBG2 or ACSL3 or ACSL4 or ACSL6 or ENSBTAG00000049278
   Evidence: PMID 8584017

27. Long-Chain-Fatty-Acid Coenzyme A Ligase (HMR_0267), EC 6.2.1.3
   (9E)-octadecenoyl-CoA + AMP + PPi ⇌ ATP + CoA + elaidate  (cytosol)
   Genes: SLC27A2 or ACSL1 or ACSBG1 or ACSL5 or ACSBG2 or ACSL3 or ACSL4 or ACSL6 or ENSBTAG00000049278

28. HMR_0275, EC 6.2.1.3
   (6Z,9Z)-octadecadienoic acid + ATP + CoA ⇌ (6Z,9Z)-octadecadienoyl-CoA + AMP + PPi  (cytosol)
   Genes: SLC27A2 or ACSL1 or ACSBG1 or ACSL5 or ACSBG2 or ACSL3 or ACSL4 or ACSL6 or ENSBTAG00000049278

29. Long-Chain-Fatty-Acid Coenzyme A Ligase (HMR_0279), EC 6.2.1.3
   AMP + nonadecanoyl-CoA + PPi ⇌ ATP + CoA + nonadecylic acid  (cytosol)
   Genes: SLC27A2 or ACSL1 or ACSBG1 or ACSL5 or ACSBG2 or ACSL3 or ACSL4 or ACSL6 or ENSBTAG00000049278

30. HMR_0283, EC 6.2.1.3
   AMP + eicosanoyl-CoA + PPi ⇌ ATP + CoA + eicosanoate  (cytosol)
   Genes: SLC27A2 or ACSL1 or ACSBG1 or ACSL5 or ACSBG2 or ACSL3 or ACSL4 or ACSL6 or ENSBTAG00000049278

31. Long-Chain-Fatty-Acid Coenzyme A Ligase (HMR_0289), EC 6.2.1.3
   (13Z)-eicosenoic acid + ATP + CoA ⇌ (13Z)-eicosenoyl-CoA + AMP + PPi  (cytosol)
   Genes: SLC27A2 or ACSL1 or ACSBG1 or ACSL5 or ACSBG2 or ACSL3 or ACSL4 or ACSL6 or ENSBTAG00000049278

32. Long-Chain-Fatty-Acid Coenzyme A Ligase (HMR_0293), EC 6.2.1.3
   (11Z)-eicosenoyl-CoA + AMP + PPi ⇌ ATP + cis-gondoic acid + CoA  (cytosol)
   Genes: SLC27A2 or ACSL1 or ACSBG1 or ACSL5 or ACSBG2 or ACSL3 or ACSL4 or ACSL6 or ENSBTAG00000049278

33. Long-Chain-Fatty-Acid Coenzyme A Ligase (HMR_0297), EC 6.2.1.3
   9-eicosenoic acid + ATP + CoA ⇌ 9-eicosenoyl-CoA + AMP + PPi  (cytosol)
   Genes: SLC27A2 or ACSL1 or ACSBG1 or ACSL5 or ACSBG2 or ACSL3 or ACSL4 or ACSL6 or ENSBTAG00000049278

34. Long-Chain-Fatty-Acid Coenzyme A Ligase (HMR_0301), EC 6.2.1.3
   (8Z,11Z)-eicosadienoyl-CoA + AMP + PPi ⇌ 8,11-eicosadienoic acid + ATP + CoA  (cytosol)
   Genes: SLC27A2 or ACSL1 or ACSBG1 or ACSL5 or ACSBG2 or ACSL3 or ACSL4 or ACSL6 or ENSBTAG00000049278

35. Long-Chain-Fatty-Acid Coenzyme A Ligase (HMR_0305), EC 6.2.1.3
   (5Z,8Z,11Z)-eicosatrienoyl-CoA + AMP + PPi ⇌ ATP + CoA + mead acid  (cytosol)
   Genes: SLC27A2 or ACSL1 or ACSBG1 or ACSL5 or ACSBG2 or ACSL3 or ACSL4 or ACSL6 or ENSBTAG00000049278

36. Long-Chain-Fatty-Acid Coenzyme A Ligase (HMR_0309), EC 6.2.1.3
   AMP + heneicosanoyl-CoA + PPi ⇌ ATP + CoA + henicosanoic acid  (cytosol)
   Genes: SLC27A2 or ACSL1 or ACSBG1 or ACSL5 or ACSBG2 or ACSL3 or ACSL4 or ACSL6 or ENSBTAG00000049278

37. HMR_0313, EC 6.2.1.3
   AMP + docosanoyl-CoA + PPi ⇌ ATP + behenic acid + CoA  (cytosol)
   Genes: SLC27A2 or ACSL1 or ACSBG1 or ACSL5 or ACSBG2 or ACSL3 or ACSL4 or ACSL6 or ENSBTAG00000049278

38. Long-Chain-Fatty-Acid Coenzyme A Ligase (HMR_0319), EC 6.2.1.3
   (13Z)-docosenoyl-CoA + AMP + PPi ⇌ ATP + cis-erucic acid + CoA  (cytosol)
   Genes: SLC27A2 or ACSL1 or ACSBG1 or ACSL5 or ACSBG2 or ACSL3 or ACSL4 or ACSL6 or ENSBTAG00000049278

39. Long-Chain-Fatty-Acid Coenzyme A Ligase (HMR_0323), EC 6.2.1.3
   (11Z)-docosenoyl-CoA + AMP + PPi ⇌ ATP + cis-cetoleic acid + CoA  (cytosol)
   Genes: SLC27A2 or ACSL1 or ACSBG1 or ACSL5 or ACSBG2 or ACSL3 or ACSL4 or ACSL6 or ENSBTAG00000049278

40. Long-Chain-Fatty-Acid Coenzyme A Ligase (HMR_0327), EC 6.2.1.3
   AMP + PPi + tricosanoyl-CoA ⇌ ATP + CoA + tricosanoic acid  (cytosol)
   Genes: SLC27A2 or ACSL1 or ACSBG1 or ACSL5 or ACSBG2 or ACSL3 or ACSL4 or ACSL6 or ENSBTAG00000049278

41. HMR_0331, EC 6.2.1.3
   AMP + PPi + tetracosanoyl-CoA ⇌ ATP + CoA + lignocerate  (cytosol)
   Genes: SLC27A2 or ACSL1 or ACSBG1 or ACSL5 or ACSBG2 or ACSL3 or ACSL4 or ACSL6 or ENSBTAG00000049278

42. HMR_0337, EC 6.2.1.3
   (15Z)-tetracosenoyl-CoA + AMP + PPi ⇌ ATP + CoA + nervonic acid  (cytosol)
   Genes: SLC27A2 or ACSL1 or ACSBG1 or ACSL5 or ACSBG2 or ACSL3 or ACSL4 or ACSL6 or ENSBTAG00000049278

43. HMR_0341, EC 6.2.1.3
   AMP + hexacosanoyl-CoA + PPi ⇌ ATP + cerotic acid + CoA  (cytosol)
   Genes: SLC27A2 or ACSL1 or ACSBG1 or ACSL5 or ACSBG2 or ACSL3 or ACSL4 or ACSL6 or ENSBTAG00000049278

44. Long-Chain-Fatty-Acid Coenzyme A Ligase (HMR_0345), EC 6.2.1.3
   AMP + hexacosenoyl-CoA + PPi ⇌ ATP + CoA + ximenic acid  (cytosol)
   Genes: SLC27A2 or ACSL1 or ACSBG1 or ACSL5 or ACSBG2 or ACSL3 or ACSL4 or ACSL6 or ENSBTAG00000049278

45. HMR_0349, EC 6.2.1.3
   AMP + linolenoyl-CoA + PPi ⇌ ATP + CoA + linolenate  (cytosol)
   Genes: SLC27A2 or ACSL1 or ACSBG1 or ACSL5 or ACSBG2 or ACSL3 or ACSL4 or ACSL6 or ENSBTAG00000049278

46. HMR_0353, EC 6.2.1.3
   (6Z,9Z,12Z,15Z)-octadecatetraenoyl-CoA + AMP + PPi ⇌ ATP + CoA + stearidonic acid  (cytosol)
   Genes: SLC27A2 or ACSL1 or ACSBG1 or ACSL5 or ACSBG2 or ACSL3 or ACSL4 or ACSL6 or ENSBTAG00000049278

47. HMR_0357, EC 6.2.1.3
   (8Z,11Z,14Z,17Z)-eicosatetraenoyl-CoA + AMP + PPi ⇌ ATP + CoA + omega-3-arachidonic acid  (cytosol)
   Genes: SLC27A2 or ACSL1 or ACSBG1 or ACSL5 or ACSBG2 or ACSL3 or ACSL4 or ACSL6 or ENSBTAG00000049278

48. HMR_0361, EC 6.2.1.3
   (5Z,8Z,11Z,14Z,17Z)-eicosapentaenoyl-CoA + AMP + PPi ⇌ ATP + CoA + EPA  (cytosol)
   Genes: SLC27A2 or ACSL1 or ACSBG1 or ACSL5 or ACSBG2 or ACSL3 or ACSL4 or ACSL6 or ENSBTAG00000049278
   Evidence: PMID 10479480, 9784915

49. HMR_0365, EC 6.2.1.3
   (7Z,10Z,13Z,16Z,19Z)-docosapentaenoyl-CoA + AMP + PPi ⇌ ATP + CoA + DPA  (cytosol)
   Genes: SLC27A2 or ACSL1 or ACSBG1 or ACSL5 or ACSBG2 or ACSL3 or ACSL4 or ACSL6 or ENSBTAG00000049278

50. HMR_0369, EC 6.2.1.3
   (9Z,12Z,15Z,18Z,21Z)-TPA + ATP + CoA ⇌ (9Z,12Z,15Z,18Z,21Z)-tetracosapentaenoyl-CoA + AMP + PPi  (cytosol)
   Genes: SLC27A2 or ACSL1 or ACSBG1 or ACSL5 or ACSBG2 or ACSL3 or ACSL4 or ACSL6 or ENSBTAG00000049278

51. HMR_0373, EC 6.2.1.3
   (6Z,9Z,12Z,15Z,18Z,21Z)-THA + ATP + CoA ⇌ (6Z,9Z,12Z,15Z,18Z,21Z)-tetracosahexaenoyl-CoA + AMP + PPi  (cytosol)
   Genes: SLC27A2 or ACSL1 or ACSBG1 or ACSL5 or ACSBG2 or ACSL3 or ACSL4 or ACSL6 or ENSBTAG00000049278
   Evidence: PMID 9784915

52. HMR_0377, EC 6.2.1.3
   (4Z,7Z,10Z,13Z,16Z,19Z)-docosahexaenoyl-CoA + AMP + PPi ⇌ ATP + CoA + DHA  (cytosol)
   Genes: SLC27A2 or ACSL1 or ACSBG1 or ACSL5 or ACSBG2 or ACSL3 or ACSL4 or ACSL6 or ENSBTAG00000049278

53. Long-Chain-Fatty-Acid Coenzyme A Ligase (HMR_0381), EC 6.2.1.3
   (11Z,14Z,17Z)-eicosatrienoic acid + ATP + CoA ⇌ (11Z,14Z,17Z)-eicosatrienoyl-CoA + AMP + PPi  (cytosol)
   Genes: SLC27A2 or ACSL1 or ACSBG1 or ACSL5 or ACSBG2 or ACSL3 or ACSL4 or ACSL6 or ENSBTAG00000049278

54. Long-Chain-Fatty-Acid Coenzyme A Ligase (HMR_0385), EC 6.2.1.3
   13,16,19-docosatrienoic acid + ATP + CoA ⇌ 13,16,19-docosatrienoyl-CoA + AMP + PPi  (cytosol)
   Genes: SLC27A2 or ACSL1 or ACSBG1 or ACSL5 or ACSBG2 or ACSL3 or ACSL4 or ACSL6 or ENSBTAG00000049278

55. Long-Chain-Fatty-Acid Coenzyme A Ligase (HMR_0389), EC 6.2.1.3
   10,13,16,19-docosatetraenoic acid + ATP + CoA ⇌ 10,13,16,19-docosatetraenoyl-CoA + AMP + PPi  (cytosol)
   Genes: SLC27A2 or ACSL1 or ACSBG1 or ACSL5 or ACSBG2 or ACSL3 or ACSL4 or ACSL6 or ENSBTAG00000049278

56. Long-Chain-Fatty-Acid Coenzyme A Ligase (HMR_0393), EC 6.2.1.3
   12,15,18,21-tetracosatetraenoic acid + ATP + CoA ⇌ 12,15,18,21-tetracosatetraenoyl-CoA + AMP + PPi  (cytosol)
   Genes: SLC27A2 or ACSL1 or ACSBG1 or ACSL5 or ACSBG2 or ACSL3 or ACSL4 or ACSL6 or ENSBTAG00000049278

57. HMR_0397, EC 6.2.1.3
   AMP + linoleoyl-CoA + PPi ⇌ ATP + CoA + linoleate  (cytosol)
   Genes: SLC27A2 or ACSL1 or ACSBG1 or ACSL5 or ACSBG2 or ACSL3 or ACSL4 or ACSL6 or ENSBTAG00000049278
   Evidence: PMID 8584017

58. HMR_0401, EC 6.2.1.3
   AMP + gamma-linolenoyl-CoA + PPi ⇌ ATP + CoA + gamma-linolenate  (cytosol)
   Genes: SLC27A2 or ACSL1 or ACSBG1 or ACSL5 or ACSBG2 or ACSL3 or ACSL4 or ACSL6 or ENSBTAG00000049278
   Evidence: PMID 8584017

59. HMR_0405, EC 6.2.1.3
   AMP + dihomo-gamma-linolenoyl-CoA + PPi ⇌ ATP + CoA + dihomo-gamma-linolenate  (cytosol)
   Genes: SLC27A2 or ACSL1 or ACSBG1 or ACSL5 or ACSBG2 or ACSL3 or ACSL4 or ACSL6 or ENSBTAG00000049278

60. HMR_0409, EC 6.2.1.3
   AMP + arachidonyl-CoA + PPi ⇌ arachidonate + ATP + CoA  (cytosol)
   Genes: SLC27A2 or ACSL1 or ACSBG1 or ACSL5 or ACSBG2 or ACSL3 or ACSL4 or ACSL6 or ENSBTAG00000049278
   Evidence: PMID 8584017, 12525535, 11889465

61. HMR_0413, EC 6.2.1.3
   (7Z,10Z,13Z,16Z)-docosatetraenoyl-CoA + AMP + PPi ⇌ adrenic acid + ATP + CoA  (cytosol)
   Genes: SLC27A2 or ACSL1 or ACSBG1 or ACSL5 or ACSBG2 or ACSL3 or ACSL4 or ACSL6 or ENSBTAG00000049278

62. HMR_0417, EC 6.2.1.3
   (9Z,12Z,15Z,18Z)-TTA + ATP + CoA ⇌ (9Z,12Z,15Z,18Z)-tetracosatetraenoyl-CoA + AMP + PPi  (cytosol)
   Genes: SLC27A2 or ACSL1 or ACSBG1 or ACSL5 or ACSBG2 or ACSL3 or ACSL4 or ACSL6 or ENSBTAG00000049278

63. HMR_0421, EC 6.2.1.3
   (6Z,9Z,12Z,15Z,18Z)-TPA + ATP + CoA ⇌ (6Z,9Z,12Z,15Z,18Z)-tetracosapentaenoyl-CoA + AMP + PPi  (cytosol)
   Genes: SLC27A2 or ACSL1 or ACSBG1 or ACSL5 or ACSBG2 or ACSL3 or ACSL4 or ACSL6 or ENSBTAG00000049278
   Evidence: PMID 10479480, 9784915

64. HMR_0425, EC 6.2.1.3
   (4Z,7Z,10Z,13Z,16Z)-DPA + ATP + CoA ⇌ (4Z,7Z,10Z,13Z,16Z)-docosapentaenoyl-CoA + AMP + PPi  (cytosol)
   Genes: SLC27A2 or ACSL1 or ACSBG1 or ACSL5 or ACSBG2 or ACSL3 or ACSL4 or ACSL6 or ENSBTAG00000049278

65. Long-Chain-Fatty-Acid Coenzyme A Ligase (HMR_0429), EC 6.2.1.3
   (11Z,14Z)-eicosadienoic acid + ATP + CoA ⇌ (11Z,14Z)-eicosadienoyl-CoA + AMP + PPi  (cytosol)
   Genes: SLC27A2 or ACSL1 or ACSBG1 or ACSL5 or ACSBG2 or ACSL3 or ACSL4 or ACSL6 or ENSBTAG00000049278

66. Long-Chain-Fatty-Acid Coenzyme A Ligase (HMR_0433), EC 6.2.1.3
   (13Z,16Z)-docosadienoic acid + ATP + CoA ⇌ (13Z,16Z)-docosadienoyl-CoA + AMP + PPi  (cytosol)
   Genes: SLC27A2 or ACSL1 or ACSBG1 or ACSL5 or ACSBG2 or ACSL3 or ACSL4 or ACSL6 or ENSBTAG00000049278

67. Long-Chain-Fatty-Acid Coenzyme A Ligase (HMR_0437), EC 6.2.1.3
   10,13,16-docosatrienoyl-CoA + AMP + PPi ⇌ 10,13,16-docosatriynoic acid + ATP + CoA  (cytosol)
   Genes: SLC27A2 or ACSL1 or ACSBG1 or ACSL5 or ACSBG2 or ACSL3 or ACSL4 or ACSL6 or ENSBTAG00000049278